Organism: Marinobacter segnicrescens. Proteins placed by automatic annotation (unreviewed entries).

Sub-pathway: AMP from ADP
Step 1 of 1: adenylate kinase (EC 2.7.4.3). Genes: adk (SAMN04487962_11152, A0A1I0EZ34)
  AMP + ATP = 2 ADP [RHEA:12973]

Sub-pathway: AMP from adenine
Step 1 of 1: adenine phosphoribosyltransferase (EC 2.4.2.7). Genes: apt (SAMN04487962_111106, A0A1I0F375)
  AMP + diphosphate = 5-phospho-alpha-D-ribose 1-diphosphate + adenine [RHEA:16609]

Pathway: AMP biosynthesis via salvage pathway (purine metabolism) in Marinobacter segnicrescens.
